Organism: Oropetium thomaeum
Source: MapMan bin assignment (PLAZA 5.0)

Genes assigned to this bin (1):
- Ot_Chr4_g07545

MapMan bin: Protein homeostasis > autophagy > phagophore expansion > ATG12-ATG5-ATG16 conjugation system > regulatory factor (ATG16)
Identifier: 19.3.3.3.3
Parent bin: Protein homeostasis > autophagy > phagophore expansion > ATG12-ATG5-ATG16 conjugation system
